Regulon: Do012744.1 targets
Species: Dichanthelium oligosanthes
Database: PlantRegMap
Method: promoter scan with the factor's binding motif, no further support

Genes with the motif in their promoter (166):
Do000478.1, Do015317.1, Do029373.1, Do001054.1, Do014738.1, Do013331.1, Do014649.1, Do008037.1, Do012664.1, Do000381.1, Do006450.1, Do015424.1, Do013989.1, Do003204.1, Do026284.1, Do005077.1, Do023603.1, Do008342.1, Do010411.1, Do023741.1, Do026884.1, Do000745.1, Do019601.1, Do013483.1, Do005710.1,
Do022654.1, Do015793.1, Do007687.1, Do011798.1, Do018216.1, Do019942.1, Do021897.1, Do012648.1, Do000429.1, Do000705.1, Do002765.1, Do016137.1, Do017626.1, Do027239.1, Do021485.1, Do011073.1, Do008020.1, Do027929.1, Do023083.1, Do002616.1, Do005315.1, Do005650.1, Do028158.1, Do012401.1, Do008968.1,
Do015059.1, Do026860.1, Do022789.1, Do009904.1, Do014050.1, Do017835.1, Do026965.1, Do027559.1, Do016080.1, Do029903.1, Do020245.1, Do008939.1, Do014816.1, Do007711.1, Do024904.1, Do010847.1, Do029882.1, Do022836.1, Do011804.1, Do025956.1, Do007405.1, Do012599.1, Do009336.1, Do018123.1, Do028649.1,
Do019838.1, Do029798.1, Do006584.1, Do015019.1, Do015051.1, Do010095.1, Do001265.1, Do008964.1, Do025542.1, Do003427.1, Do022584.1, Do007855.1, Do018234.1, Do008316.1, Do023983.1, Do020360.1, Do013600.1, Do012888.1, Do001984.1, Do022611.1, Do023931.1, Do025107.1, Do021022.1, Do014030.1, Do007935.1,
Do010247.1, Do000337.1, Do017520.1, Do000444.1, Do023339.1, Do002061.1, Do012539.1, Do009075.1, Do019543.1, Do024401.1, Do022266.1, Do027113.1, Do021155.1, Do002617.1, Do025205.1, Do013291.1, Do007140.1, Do006655.1, Do011959.1, Do006250.1, Do012353.1, Do011082.1, Do020008.1, Do009189.1, Do018518.1,
Do001492.1, Do025546.1, Do030006.1, Do014018.1, Do014079.1, Do008006.1, Do024283.1, Do015289.1, Do002090.1, Do010472.1, Do019385.1, Do011974.1, Do004351.1, Do017446.1, Do009589.1, Do009921.1, Do012874.1, Do012181.1, Do010911.1, Do019091.1, Do014276.1, Do016862.1, Do025877.1, Do000647.1, Do017428.1,
Do017978.1, Do000243.1, Do007481.1, Do002876.1, Do013315.1, Do026635.1, Do018979.1, Do010586.1, Do028204.1, Do014912.1, Do029527.1, Do013976.1, Do002446.1, Do021386.1, Do026386.1, Do012128.1
